Biosynthesis of unsaturated fatty acids - Neodiprion fabricii
KEGG pathway nfb01040
Organism: Neodiprion fabricii (Eukaryotes > Animals > Insects > Hymenoptera)
Projected from a reference pathway through KEGG orthologs, so not all of it need apply to this organism.
Class: Metabolism > Lipid metabolism

beta-Oxidation, peroxisome, VLCFA (module M00861, partly present):
1) (6Z,9Z,12Z,15Z,18Z,21Z)-Tetracosahexaenoyl-CoA => (2E,6Z,9Z,12Z,15Z,18Z,21Z)-Tetracosaheptaenoyl-CoA. Reaction R07934. No gene is listed for this step.
2) (2E,6Z,9Z,12Z,15Z,18Z,21Z)-Tetracosaheptaenoyl-CoA => (3R,6Z,9Z,12Z,15Z,18Z,21Z)-3-Hydroxytetracosahexaenoyl-CoA. (3R,6Z,9Z,12Z,15Z,18Z,21Z)-3-Hydroxytetracosahexaenoyl-CoA <=> (2E,6Z,9Z,12Z,15Z,18Z,21Z)-Tetracosaheptaenoyl-CoA + H2O (R07935, EC 4.2.1.119). Catalysed by (3R)-3-hydroxyacyl-CoA dehydrogenase / 3a,7a,12a-trihydroxy-5b-cholest-24-enoyl-CoA hydratase / enoyl-CoA hydratase 2: Mfe2 (124183016).
3) (3R,6Z,9Z,12Z,15Z,18Z,21Z)-3-Hydroxytetracosahexaenoyl-CoA => (6Z,9Z,12Z,15Z,18Z,21Z)-3-Oxotetracosahexaenoyl-CoA. (3R,6Z,9Z,12Z,15Z,18Z,21Z)-3-Hydroxytetracosahexaenoyl-CoA + NAD+ <=> (6Z,9Z,12Z,15Z,18Z,21Z)-3-Oxotetracosahexaenoyl-CoA + NADH + H+ (R07936, EC 1.1.1.-). Catalysed by (3R)-3-hydroxyacyl-CoA dehydrogenase / 3a,7a,12a-trihydroxy-5b-cholest-24-enoyl-CoA hydratase / enoyl-CoA hydratase 2: Mfe2.
4) (6Z,9Z,12Z,15Z,18Z,21Z)-3-Oxotetracosahexaenoyl-CoA => (4Z,7Z,10Z,13Z,16Z,19Z)-Docosahexaenoyl-CoA. (4Z,7Z,10Z,13Z,16Z,19Z)-Docosahexaenoyl-CoA + Acetyl-CoA <=> CoA + (6Z,9Z,12Z,15Z,18Z,21Z)-3-Oxotetracosahexaenoyl-CoA (R07937, EC 2.3.1.176). Catalysed by sterol carrier protein 2: ScpX (124185463).
5) New starting compound: (6Z,9Z,12Z,15Z,18Z)-Tetracosapentaenoyl-CoA => (2E,6Z,9Z,12Z,15Z,18Z)-Tetracosahexaenoyl-CoA. Reaction R07950. No gene is listed for this step.
6) (2E,6Z,9Z,12Z,15Z,18Z)-Tetracosahexaenoyl-CoA => (3R,6Z,9Z,12Z,15Z,18Z)-3-Hydroxytetracosapentaenoyl-CoA. (3R,6Z,9Z,12Z,15Z,18Z)-3-Hydroxytetracosapentaenoyl-CoA <=> (2E,6Z,9Z,12Z,15Z,18Z)-Tetracosahexaenoyl-CoA + H2O (R07951, EC 4.2.1.119). Catalysed by (3R)-3-hydroxyacyl-CoA dehydrogenase / 3a,7a,12a-trihydroxy-5b-cholest-24-enoyl-CoA hydratase / enoyl-CoA hydratase 2: Mfe2.
7) (3R,6Z,9Z,12Z,15Z,18Z)-3-Hydroxytetracosapentaenoyl-CoA => (6Z,9Z,12Z,15Z,18Z)-3-Oxotetracosapentaenoyl-CoA. (3R,6Z,9Z,12Z,15Z,18Z)-3-Hydroxytetracosapentaenoyl-CoA + NAD+ <=> (6Z,9Z,12Z,15Z,18Z)-3-Oxotetracosapentaenoyl-CoA + NADH + H+ (R07952, EC 1.1.1.-). Catalysed by (3R)-3-hydroxyacyl-CoA dehydrogenase / 3a,7a,12a-trihydroxy-5b-cholest-24-enoyl-CoA hydratase / enoyl-CoA hydratase 2: Mfe2.
8) (6Z,9Z,12Z,15Z,18Z)-3-Oxotetracosapentaenoyl-CoA => (4Z,7Z,10Z,13Z,16Z)-Docosapentaenoyl-CoA. (4Z,7Z,10Z,13Z,16Z)-Docosapentaenoyl-CoA + Acetyl-CoA <=> CoA + (6Z,9Z,12Z,15Z,18Z)-3-Oxotetracosapentaenoyl-CoA (R07953, EC 2.3.1.176). Catalysed by sterol carrier protein 2: ScpX.

Further reactions:
* Palmitoyl-CoA => 3-Oxostearoyl-CoA + CO2 + CoA. Malonyl-CoA + Palmitoyl-CoA <=> 3-Oxostearoyl-CoA + CoA + CO2 (R07758, EC 2.3.1.199). Catalysed by elongation of very long chain fatty acids protein 6: Baldspot (124176071).
* 3-Oxostearoyl-CoA + NADPH + H+ => NADP+ + 3-Hydroxyoctadecanoyl-CoA. 3-Oxostearoyl-CoA + NADPH + H+ <=> 3-Hydroxyoctadecanoyl-CoA + NADP+ (R07759, EC 1.1.1.330). Catalysed by 17beta-estradiol 17-dehydrogenase / very-long-chain 3-oxoacyl-CoA reductase: 124179778, 124183252.
* 3-Hydroxyoctadecanoyl-CoA => (2E)-Octadecenoyl-CoA. 3-Hydroxyoctadecanoyl-CoA <=> (2E)-Octadecenoyl-CoA + H2O (R07760, EC 4.2.1.134). Catalysed by very-long-chain (3R)-3-hydroxyacyl-CoA dehydratase: Hacd1 (124179990), Hacd2 (124183775).
* NADPH + H+ + (2E)-Octadecenoyl-CoA => Stearoyl-CoA. (2E)-Octadecenoyl-CoA + NADPH + H+ <=> Stearoyl-CoA + NADP+ (R07761, EC 1.3.1.93). Catalysed by very-long-chain enoyl-CoA reductase: Sc2 (124181586).
* Stearoyl-CoA => Oleoyl-CoA. Stearoyl-CoA + 2 Ferrocytochrome b5 + Oxygen + 2 H+ <=> Oleoyl-CoA + 2 Ferricytochrome b5 + 2 H2O (R02222, EC 1.14.19.1). Catalysed by stearoyl-CoA desaturase (Delta-9 desaturase): 124175519, 124177129, 124177956, 124179384, 124180792, 124187786, 124187788, 124187790, 124188092, 124188194.
* Palmitoyl-CoA => Palmitoleoyl-CoA. Palmitoyl-CoA + 2 Ferrocytochrome b5 + Oxygen + 2 H+ <=> Palmitoleoyl-CoA + 2 Ferricytochrome b5 + 2 H2O (R12173, EC 1.14.19.1). Catalysed by stearoyl-CoA desaturase (Delta-9 desaturase): 124175519, 124177129, 124177956, 124179384, 124180792, 124187786, 124187788, 124187790, 124188092, 124188194.

Other genes on the map:
* 124181638: elongation of very long chain fatty acids protein 4-like [K10249; EC 2.3.1.199]
* 124184632: elongation of very long chain fatty acids protein 4-like [K10249; EC 2.3.1.199]
* 124179894: elongation of very long chain fatty acids protein AAEL008004-like [K10250; EC 2.3.1.199]
* 124179898: elongation of very long chain fatty acids protein AAEL008004 [K10250; EC 2.3.1.199]
* 124181419: elongation of very long chain fatty acids protein AAEL008004-like isoform X1 [K10250; EC 2.3.1.199]
* 124181637: elongation of very long chain fatty acids protein-like isoform X1 [K10250; EC 2.3.1.199]
* 124186385: elongation of very long chain fatty acids protein 1-like isoform X1 [K10250; EC 2.3.1.199]
* ACOX1 (124181084): probable peroxisomal acyl-coenzyme
* 124182589: peroxisomal acyl-coenzyme
* Acox3 (124183850): peroxisomal acyl-coenzyme

Modules complete in this genome:
* Fatty acid elongation in endoplasmic reticulum (M00415)
